EMBL GEMs Aureimonas jatrophae L7 484 KACC 16230 DSM 25025: Pyrimidine catabolism
Organism: Aureimonas jatrophae L7 484 KACC 16230 DSM 25025
3 reactions and 2 genes.
The model file names no subsystems; reactions are grouped by the subsystem or pathway that their identifiers have in BiGG, VMH, KEGG or MetaCyc, so a group may be only a fragment of its pathway.

reaction | equation | compartment | EC | gene rule | PMID
DHPM1: Dihydropyrimidinase (5,6-dihydrouracil) | 5,6-dihydrouracil + H2O -> H+ + N-Carbamoyl-beta-alanine | cytosol | 3.5.2.2 | - | -
UPPN: B-ureidopropionase | 2 H+ + H2O + N-Carbamoyl-beta-alanine -> Beta-Alanine + CO2 + Ammonium | cytosol | 3.5.1.6 | WP_090674424.1 | -
DURAD: Dihydrouracil dehydrogenase (NADP) | 5,6-dihydrouracil + NADP+ <-> H+ + NADPH + Uracil | cytosol | 1.3.1.2 | WP_090674417.1 | -